Pyrimidine metabolism - Lytechinus pictus (painted urchin)
KEGG pathway lpic00240
Organism: Lytechinus pictus (painted urchin) (Eukaryotes > Animals > other Deuterostomes > Echinoderms)
Derived from the reference map by orthology, which does not show that the pathway is active here.
Class: Metabolism > Nucleotide metabolism

Pyrimidine degradation, uracil => beta-alanine, thymine => 3-aminoisobutanoate (module M00046, complete in this genome):
1. Uracil <=> 5,6-Dihydrouracil. 5,6-Dihydrouracil + NADP+ <=> Uracil + NADPH + H+ (R00978, EC 1.3.1.2). Catalysed by dihydropyrimidine dehydrogenase (NADP+): 129270931.
2. 5,6-Dihydrouracil <=> 3-Ureidopropionate. 5,6-Dihydrouracil + H2O <=> 3-Ureidopropionate (R02269, EC 3.5.2.2). Catalysed by dihydropyrimidinase: 129263304.
3. 3-Ureidopropionate => beta-Alanine. 3-Ureidopropionate + H2O <=> beta-Alanine + CO2 + Ammonia (R00905, EC 3.5.1.6). Catalysed by beta-ureidopropionase: 129254828.
4. New starting compound: Thymine <=> (R)-5,6-Dihydrothymine. (R)-5,6-Dihydrothymine + NADP+ <=> Thymine + NADPH + H+ (R01415, EC 1.3.1.2). Catalysed by dihydropyrimidine dehydrogenase (NADP+): 129270931.
5. (R)-5,6-Dihydrothymine <=> (R)-3-Ureidoisobutyrate. (R)-5,6-Dihydrothymine + H2O <=> (R)-3-Ureidoisobutyrate (R03055, EC 3.5.2.2). Catalysed by dihydropyrimidinase: 129263304.
6. (R)-3-Ureidoisobutyrate => (R)-3-Amino-2-methylpropanoate. (R)-3-Ureidoisobutyrate + H2O <=> (R)-3-Amino-2-methylpropanoate + CO2 + Ammonia (R04666, EC 3.5.1.6). Catalysed by beta-ureidopropionase: 129254828.

Pyrimidine deoxyribonucleotide biosynthesis, UDP => dTTP (module M00938, complete in this genome):
1. UDP => dUDP. dUDP + Thioredoxin disulfide + H2O <=> Thioredoxin + UDP (R02018, EC 1.17.4.1). Catalysed by ribonucleoside-diphosphate reductase subunit M1: 129260829; ribonucleoside-diphosphate reductase subunit M2: 129270812, 129270813, 129280714.
2. dUDP <=> dUTP. ATP + dUDP <=> ADP + dUTP (R02331, EC 2.7.4.6). Catalysed by nucleoside-diphosphate kinase: 129261022, 129268597, 129278877, 129279150, 129280528; adenylate/nucleoside-diphosphate kinase: 129259123.
3. dUTP => dUMP. dUTP + H2O <=> dUMP + Diphosphate (R02100, EC 3.6.1.23). Catalysed by dUTP diphosphatase: 129256782, 129256783.
4. dUMP => dTMP. dUMP + 5,10-Methylenetetrahydrofolate <=> Dihydrofolate + dTMP (R02101, EC 2.1.1.45). Catalysed by thymidylate synthase: 129268377, 129268381.
5. dTMP => dTDP. ATP + dTMP <=> ADP + dTDP (R02094, EC 2.7.4.9). Catalysed by dTMP kinase: 129278555.
6. dTDP <=> dTTP. ATP + dTDP <=> ADP + dTTP (R02093, EC 2.7.4.6). Catalysed by nucleoside-diphosphate kinase: 129261022, 129268597, 129278877, 129279150, 129280528; adenylate/nucleoside-diphosphate kinase: 129259123.

Pyrimidine ribonucleotide biosynthesis, UMP => UDP/UTP,CDP/CTP (module M00052, complete in this genome):
1. UMP <=> UDP. ATP + UMP <=> ADP + UDP (R00158, EC 2.7.4.14, 2.7.4.22). Catalysed by uridylate kinase: 129283754; UMP-CMP kinase: 129270864.
2. UDP <=> UTP. ATP + UDP <=> ADP + UTP (R00156, EC 2.7.4.6). Catalysed by nucleoside-diphosphate kinase: 129261022, 129268597, 129278877, 129279150, 129280528; adenylate/nucleoside-diphosphate kinase: 129259123.
3. UTP => CTP. ATP + UTP + Ammonia <=> ADP + Orthophosphate + CTP (R00571, EC 6.3.4.2). Catalysed by CTP synthase: 129259122. Alternatively: ATP + UTP + L-Glutamine + H2O <=> ADP + Orthophosphate + CTP + L-Glutamate (R00573, EC 6.3.4.2). Catalysed by CTP synthase: 129259122.
4. CTP <=> CDP. ATP + CDP <=> ADP + CTP (R00570, EC 2.7.4.6). Catalysed by nucleoside-diphosphate kinase: 129261022, 129268597, 129278877, 129279150, 129280528; adenylate/nucleoside-diphosphate kinase: 129259123.

Deoxyribonucleotide biosynthesis, ADP/GDP/CDP/UDP => dATP/dGTP/dCTP/dUTP (module M00053, complete in this genome):
1. ADP => dADP. dADP + Thioredoxin disulfide + H2O <=> Thioredoxin + ADP (R02017, EC 1.17.4.1). Catalysed by ribonucleoside-diphosphate reductase subunit M1: 129260829; ribonucleoside-diphosphate reductase subunit M2: 129270812, 129270813, 129280714.
2. dADP => dATP. ATP + dADP <=> ADP + dATP (R01137, EC 2.7.4.6). Catalysed by nucleoside-diphosphate kinase: 129261022, 129268597, 129278877, 129279150, 129280528; adenylate/nucleoside-diphosphate kinase: 129259123.
3. New starting compound: GDP => dGDP. dGDP + Thioredoxin disulfide + H2O <=> GDP + Thioredoxin (R02019, EC 1.17.4.1). Catalysed by ribonucleoside-diphosphate reductase subunit M1: 129260829; ribonucleoside-diphosphate reductase subunit M2: 129270812, 129270813, 129280714.
4. dGDP => dGTP. ATP + dGDP <=> ADP + dGTP (R01857, EC 2.7.4.6). Catalysed by nucleoside-diphosphate kinase: 129261022, 129268597, 129278877, 129279150, 129280528; adenylate/nucleoside-diphosphate kinase: 129259123.
5. New starting compound: CDP => dCDP. dCDP + Thioredoxin disulfide + H2O <=> Thioredoxin + CDP (R02024, EC 1.17.4.1). Catalysed by ribonucleoside-diphosphate reductase subunit M1: 129260829; ribonucleoside-diphosphate reductase subunit M2: 129270812, 129270813, 129280714.
6. dCDP <=> dCTP. ATP + dCDP <=> ADP + dCTP (R02326, EC 2.7.4.6). Catalysed by nucleoside-diphosphate kinase: 129261022, 129268597, 129278877, 129279150, 129280528; adenylate/nucleoside-diphosphate kinase: 129259123.
7. New starting compound: UDP => dUDP. Reaction R02018 (129260829, 129270812, 129270813, 129280714), as in step 1 of module M00938.
8. dUDP <=> dUTP. Reaction R02331 (129261022, 129268597, 129278877, 129279150, 129280528, 129259123), as in step 2 of module M00938.

De novo pyrimidine biosynthesis, glutamine (+ PRPP) => UMP (module M00051, partly present):
1. L-Glutamine => Carbamoyl phosphate. 2 ATP + L-Glutamine + HCO3- + H2O <=> 2 ADP + Orthophosphate + L-Glutamate + Carbamoyl phosphate (R00575, EC 6.3.5.5). Catalysed by carbamoyl-phosphate synthase / aspartate carbamoyltransferase / dihydroorotase: 129280734.
2. Carbamoyl phosphate => N-Carbamoyl-L-aspartate. Carbamoyl phosphate + L-Aspartate <=> Orthophosphate + N-Carbamoyl-L-aspartate (R01397, EC 2.1.3.2). Catalysed by carbamoyl-phosphate synthase / aspartate carbamoyltransferase / dihydroorotase: 129280734.
3. N-Carbamoyl-L-aspartate <=> (S)-Dihydroorotate. (S)-Dihydroorotate + H2O <=> N-Carbamoyl-L-aspartate (R01993, EC 3.5.2.3). Catalysed by carbamoyl-phosphate synthase / aspartate carbamoyltransferase / dihydroorotase: 129280734.
4. (S)-Dihydroorotate <=> Orotate. (S)-Dihydroorotate + Quinone <=> Orotate + Hydroquinone (R01868, EC 1.3.5.2). Catalysed by dihydroorotate dehydrogenase: 129253884, 129276846.
5. Orotate + 5-Phospho-alpha-D-ribose 1-diphosphate <=> Orotidine 5'-phosphate. Orotidine 5'-phosphate + Diphosphate <=> Orotate + 5-Phospho-alpha-D-ribose 1-diphosphate (R01870, EC 2.4.2.10). Catalysed by uridine monophosphate synthetase: 129268287.
6. Orotidine 5'-phosphate => UMP. Orotidine 5'-phosphate <=> UMP + CO2 (R00965, EC 4.1.1.23). Catalysed by uridine monophosphate synthetase: 129268287.

Further reactions:
  UMP => Uridine. UMP + H2O <=> Uridine + Orthophosphate (R00963, EC 3.1.3.5). Catalysed by 5'-nucleotidase: 129254306, 129272280, 129280408; 5'-nucleotidase: 129258769, 129259656, 129279087.
  Uridine => UMP. ATP + Uridine <=> ADP + UMP (R00964, EC 2.7.1.48). Catalysed by uridine kinase: 129278023, 129278044, 129280483, 129280778.
  Uracil <=> Pseudouridine 5'-phosphate. Uracil + D-Ribose 5-phosphate <=> Pseudouridine 5'-phosphate + H2O (R01055, EC 4.2.1.70). Catalysed by pseudouridylate synthase / pseudouridine kinase: 129257357.
  Uridine => UMP. UTP + Uridine <=> UDP + UMP (R00967). Catalysed by uridine kinase: 129278023, 129278044, 129280483, 129280778.
  Uridine => UMP. GTP + Uridine <=> GDP + UMP (R00968, EC 2.7.1.48). Catalysed by uridine kinase: 129278023, 129278044, 129280483, 129280778.
  Uridine => UMP. ITP + Uridine <=> IDP + UMP (R00970). Catalysed by uridine kinase: 129278023, 129278044, 129280483, 129280778.
  Uridine <=> Uracil. Uridine + Orthophosphate <=> Uracil + alpha-D-Ribose 1-phosphate (R01876, EC 2.4.2.3). Catalysed by uridine phosphorylase: 129257553.
  Uridine => UMP. dGTP + Uridine <=> dGDP + UMP (R01880). Catalysed by uridine kinase: 129278023, 129278044, 129280483, 129280778.
  Uridine => UMP. dTTP + Uridine <=> dTDP + UMP (R02097). Catalysed by uridine kinase: 129278023, 129278044, 129280483, 129280778.
  Uridine => UMP. dCTP + Uridine <=> dCDP + UMP (R02327). Catalysed by uridine kinase: 129278023, 129278044, 129280483, 129280778.
  Uridine => UMP. dUTP + Uridine <=> dUDP + UMP (R02332). Catalysed by uridine kinase: 129278023, 129278044, 129280483, 129280778.
  UDP => UMP. UDP + H2O <=> UMP + Orthophosphate (R00155, EC 3.6.1.6). Catalysed by ectonucleoside triphosphate diphosphohydrolase 5/6: 129265079; soluble calcium-activated nucleotidase 1: 129269293; ectonucleoside triphosphate diphosphohydrolase 4: 129273330.
  dUMP => dUDP. ATP + dUMP <=> ADP + dUDP (R02098, EC 2.7.4.9). Catalysed by dTMP kinase: 129278555.
  dUMP => Deoxyuridine. dUMP + H2O <=> Deoxyuridine + Orthophosphate (R02102, EC 3.1.3.5, 3.1.3.89). Catalysed by 5'-nucleotidase: 129254306, 129272280, 129280408; 5'-deoxynucleotidase: 129255506; 5'-nucleotidase: 129258769, 129259656, 129279087.
  Deoxyuridine => dUMP. ATP + Deoxyuridine <=> ADP + dUMP (R02099, EC 2.7.1.21). Catalysed by thymidine kinase: 129254181, 129269459.
  Deoxyuridine <=> Uracil. Deoxyuridine + Orthophosphate <=> Uracil + 2-Deoxy-D-ribose 1-phosphate (R02484, EC 2.4.2.3, 2.4.2.4). Catalysed by uridine phosphorylase: 129257553; thymidine phosphorylase: 129282480, 129282650.
  dTMP => Thymidine. dTMP + H2O <=> Thymidine + Orthophosphate (R01569, EC 3.1.3.5, 3.1.3.89). Catalysed by 5'-nucleotidase: 129254306, 129272280, 129280408; 5'-deoxynucleotidase: 129255506; 5'-nucleotidase: 129258769, 129259656, 129279087.
  Thymidine => dTMP. ATP + Thymidine <=> ADP + dTMP (R01567, EC 2.7.1.21). Catalysed by thymidine kinase: 129254181, 129269459.
  Thymidine <=> Thymine + 2-Deoxy-D-ribose 1-phosphate. Thymidine + Orthophosphate <=> Thymine + 2-Deoxy-D-ribose 1-phosphate (R01570, EC 2.4.2.4). Catalysed by thymidine phosphorylase: 129282480, 129282650.
  Cytidine => CMP. ATP + Cytidine <=> ADP + CMP (R00513, EC 2.7.1.48). Catalysed by uridine kinase: 129278023, 129278044, 129280483, 129280778.
  CMP => Cytidine. CMP + H2O <=> Cytidine + Orthophosphate (R00511, EC 3.1.3.5, 3.1.3.91). Catalysed by 5'-nucleotidase: 129254306, 129272280, 129280408; 5'-nucleotidase: 129258769, 129259656, 129279087; 7-methylguanosine nucleotidase: 129259990.
  Cytidine => CMP. UTP + Cytidine <=> UDP + CMP (R00516). Catalysed by uridine kinase: 129278023, 129278044, 129280483, 129280778.
  CMP <=> CDP. ATP + CMP <=> ADP + CDP (R00512, EC 2.7.4.14). Catalysed by UMP-CMP kinase: 129270864.
  dCMP => dUMP. dCMP + H2O <=> dUMP + Ammonia (R01663, EC 3.5.4.12). Catalysed by dCMP deaminase: 129260651, 129261468, 129283757.
  dCMP => Deoxycytidine. dCMP + H2O <=> Deoxycytidine + Orthophosphate (R01664, EC 3.1.3.5, 3.1.3.89). Catalysed by 5'-nucleotidase: 129254306, 129272280, 129280408; 5'-deoxynucleotidase: 129255506; 5'-nucleotidase: 129258769, 129259656, 129279087.
  dCMP <=> dCDP. ATP + dCMP <=> ADP + dCDP (R01665, EC 2.7.4.14). Catalysed by UMP-CMP kinase: 129270864.
  2'-Deoxy-5-hydroxymethylcytidine-5'-diphosphate => 2'-Deoxy-5-hydroxymethylcytidine-5'-triphosphate. 2'-Deoxy-5-hydroxymethylcytidine-5'-diphosphate + ATP <=> 2'-Deoxy-5-hydroxymethylcytidine-5'-triphosphate + ADP (R00139, EC 2.7.4.6). Catalysed by nucleoside-diphosphate kinase: 129261022, 129268597, 129278877, 129279150, 129280528.
  Deoxycytidine => Deoxyuridine. Deoxycytidine + H2O <=> Deoxyuridine + Ammonia (R02485, EC 3.5.4.5). Catalysed by cytidine deaminase: 129276170.
  Cytidine => CMP. GTP + Cytidine <=> GDP + CMP (R00517, EC 2.7.1.48). Catalysed by uridine kinase: 129278023, 129278044, 129280483, 129280778.
  Cytidine => CMP. dATP + Cytidine <=> dADP + CMP (R01548). Catalysed by uridine kinase: 129278023, 129278044, 129280483, 129280778.
  Cytidine => Uridine. Cytidine + H2O <=> Uridine + Ammonia (R01878, EC 3.5.4.5). Catalysed by cytidine deaminase: 129276170.
  Cytidine => CMP. dGTP + Cytidine <=> dGDP + CMP (R02091). Catalysed by uridine kinase: 129278023, 129278044, 129280483, 129280778.
  Cytidine => CMP. dCTP + Cytidine <=> dCDP + CMP (R02371). Catalysed by uridine kinase: 129278023, 129278044, 129280483, 129280778.
  Cytidine => CMP. dUTP + Cytidine <=> dUDP + CMP (R02372). Catalysed by uridine kinase: 129278023, 129278044, 129280483, 129280778.
  P1,P4-Bis(5'-uridyl) tetraphosphate => UTP. P1,P4-Bis(5'-uridyl) tetraphosphate + H2O <=> UTP + UMP (R00969, EC 3.6.1.17). Catalysed by bis(5'-nucleosidyl)-tetraphosphatase: 129260975.
  Pseudouridine => Pseudouridine 5'-phosphate. ATP + Pseudouridine <=> ADP + Pseudouridine 5'-phosphate (R03315, EC 2.7.1.83). Catalysed by pseudouridylate synthase / pseudouridine kinase: 129257357.

Modules complete in this genome:
  Pyrimidine degradation, uracil => beta-alanine, thymine => 3-aminoisobutanoate (M00046)
  Pyrimidine ribonucleotide biosynthesis, UMP => UDP/UTP,CDP/CTP (M00052)
  Deoxyribonucleotide biosynthesis, ADP/GDP/CDP/UDP => dATP/dGTP/dCTP/dUTP (M00053)
  Pyrimidine deoxyribonucleotide biosynthesis, UDP => dTTP (M00938)
